A KEGG organism pathway
Organism: Candidatus Rhodoluna planktonica (Prokaryotes > Bacteria > Actinomycetota > Rhodoluna)
Derived from the reference map by orthology, which does not show that the pathway is active here.

Reaction sequence 1 (genes listed for only part of it)
Step 1: GTP => 2,5-Diamino-6-(5-phospho-D-ribosylamino)pyrimidin-4(3H)-one. GTP + 4 H2O <=> Formate + 2,5-Diamino-6-(5-phospho-D-ribosylamino)pyrimidin-4(3H)-one + 2 Orthophosphate (R00425, EC 3.5.4.25). Catalysed by 3,4-dihydroxy 2-butanone 4-phosphate synthase / GTP cyclohydrolase II: A4Z71_05580.
Step 2: 2,5-Diamino-6-(5-phospho-D-ribosylamino)pyrimidin-4(3H)-one => 5-Amino-6-(5'-phosphoribosylamino)uracil. 2,5-Diamino-6-(5-phospho-D-ribosylamino)pyrimidin-4(3H)-one + H2O <=> 5-Amino-6-(5'-phosphoribosylamino)uracil + Ammonia (R03459, EC 3.5.4.26). Catalysed by diaminohydroxyphosphoribosylaminopyrimidine deaminase / 5-amino-6-(5-phosphoribosylamino)uracil reductase: A4Z71_05570.
Step 3: 5-Amino-6-(5'-phosphoribosylamino)uracil => 5-Amino-6-(5'-phospho-D-ribitylamino)uracil. 5-Amino-6-(5'-phospho-D-ribitylamino)uracil + NADP+ <=> 5-Amino-6-(5'-phosphoribosylamino)uracil + NADPH + H+ (R03458, EC 1.1.1.193). Catalysed by diaminohydroxyphosphoribosylaminopyrimidine deaminase / 5-amino-6-(5-phosphoribosylamino)uracil reductase: A4Z71_05570.
Step 4: 5-Amino-6-(5'-phospho-D-ribitylamino)uracil => 5-Amino-6-(1-D-ribitylamino)uracil. Reaction R07280. No gene is listed for this step.
Step 5: New starting compound: D-Ribulose 5-phosphate => L-3,4-Dihydroxybutan-2-one 4-phosphate. D-Ribulose 5-phosphate <=> L-3,4-Dihydroxybutan-2-one 4-phosphate + Formate (R07281, EC 4.1.99.12). Catalysed by 3,4-dihydroxy 2-butanone 4-phosphate synthase / GTP cyclohydrolase II: A4Z71_05580.
Step 6: 5-Amino-6-(1-D-ribitylamino)uracil + L-3,4-Dihydroxybutan-2-one 4-phosphate => 6,7-Dimethyl-8-(D-ribityl)lumazine. 5-Amino-6-(1-D-ribitylamino)uracil + L-3,4-Dihydroxybutan-2-one 4-phosphate <=> 6,7-Dimethyl-8-(D-ribityl)lumazine + 2 H2O + Orthophosphate (R04457, EC 2.5.1.78). Catalysed by 6,7-dimethyl-8-ribityllumazine synthase: A4Z71_05585.
Step 7: 6,7-Dimethyl-8-(D-ribityl)lumazine => Riboflavin. 2 6,7-Dimethyl-8-(D-ribityl)lumazine <=> Riboflavin + 5-Amino-6-(1-D-ribitylamino)uracil (R00066, EC 2.5.1.9). Catalysed by riboflavin synthase: A4Z71_05575.
Step 8: Riboflavin => FMN. ATP + Riboflavin <=> ADP + FMN (R00549, EC 2.7.1.26). Catalysed by riboflavin kinase / FMN adenylyltransferase: A4Z71_04600.
Step 9: FMN => FAD. ATP + FMN <=> Diphosphate + FAD (R00161, EC 2.7.7.2). Catalysed by riboflavin kinase / FMN adenylyltransferase: A4Z71_04600.

Name of this pathway: Riboflavin metabolism - Candidatus Rhodoluna planktonica
KEGG pathway rpla00740
Class: Metabolism > Metabolism of cofactors and vitamins

Modules complete in this genome
Riboflavin biosynthesis, plants and bacteria, GTP => riboflavin/FMN/FAD (M00125)
